Pyridoxal 5'-phosphate salvage in Pantoea conspicua

Class: Cofactor metabolism. Proteins placed by automatic annotation (unreviewed entries).

Sub-pathway: pyridoxal 5'-phosphate from pyridoxal
Step 1 of 1: pyridoxal kinase (EC 2.7.1.35). Genes: pdxY (HA41_17535, A0A1X1BRZ0)
  pyridoxal + ATP = pyridoxal 5'-phosphate + ADP + H(+) [RHEA:10224]

Sub-pathway: pyridoxal 5'-phosphate from pyridoxine 5'-phosphate
Step 1 of 1: pyridoxal 5'-phosphate synthase (EC 1.4.3.5). Genes: pdxH (HA41_17545, A0A1X1BRX3)
  pyridoxine 5'-phosphate + O2 = pyridoxal 5'-phosphate + H2O2 [RHEA:15149]
  pyridoxamine 5'-phosphate + O2 + H2O = pyridoxal 5'-phosphate + H2O2 + NH4(+) [RHEA:15817]
